# Polycyclic aromatic hydrocarbon degradation - Paenarthrobacter nicotinovorans
KEGG pathway pnv00624
Organism: Paenarthrobacter nicotinovorans (Prokaryotes > Bacteria > Actinomycetota > Paenarthrobacter)
The steps and any description are KEGG's general ones. This genome's genes are matched to them by orthology.
Only part of this genome's gene assignments is listed here.
Class: Metabolism > Xenobiotics biodegradation and metabolism

Reactions:
  3,4-Dihydroxybenzoate => 3-Carboxy-cis,cis-muconate. 3,4-Dihydroxybenzoate + Oxygen <=> 3-Carboxy-cis,cis-muconate (R01631, EC 1.13.11.3). Catalysed by protocatechuate 3,4-dioxygenase, alpha subunit: pcaG (JMY29_19405); protocatechuate 3,4-dioxygenase, beta subunit: pcaH (JMY29_19410).
